Protein glycosylation in Origma solitaria

Class: Protein modification. Proteins placed by automatic annotation (unreviewed entries).

Member: alpha-1,3-mannosyl-glycoprotein 2-beta-N-acetylglucosaminyltransferase (EC 2.4.1.101). Genes: Mgat1 (ORISOL_R15378, A0A7K6CR57)
  N(4)-(alpha-D-Man-(1->3)-[alpha-D-Man-(1->3)-[alpha-D-Man-(1->6)]-alpha-D-Man-(1->6)]-beta-D-Man-(1->4)-beta-D-GlcNAc-(1->4)-beta-D-GlcNAc)-L-asparaginyl-[protein] (N-glucan mannose isomer 5A1,2) + UDP-N-acetyl-alpha-D-glucosamine = N(4)-{beta-D-GlcNAc-(1->2)-alpha-D-Man-(1->3)-[alpha-D-Man-(1->3)-[alpha-D-Man-(1->6)]-alpha-D-Man-(1->6)]-beta-D-Man-(1->4)-beta-D-GlcNAc-(1->4)-beta-D-GlcNAc}-L-asparaginyl-[protein] + UDP + H(+) [RHEA:11456]
Member: D-ribitol-5-phosphate cytidylyltransferase (EC 2.7.7.40). Genes: Ispd (ORISOL_R02613, A0A7K6DUN2)
  D-ribitol 5-phosphate + CTP + H(+) = CDP-L-ribitol + diphosphate [RHEA:12456]
  D-ribulose 5-phosphate + CTP + H(+) = CDP-D-ribulose + diphosphate [RHEA:53612]
  D-ribose 5-phosphate + CTP + H(+) = CDP-D-ribose + diphosphate [RHEA:53872]
Member: alpha-1,6-mannosyl-glycoprotein 2-beta-N-acetylglucosaminyltransferase (EC 2.4.1.143). Genes: Mgat2 (ORISOL_R15288, A0A7K6CY12)
  an N(4)-{beta-D-GlcNAc-(1->2)-alpha-D-Man-(1->3)-[alpha-D-Man-(1->6)]-beta-D-Man-(1->4)-beta-D-GlcNAc-(1->4)-beta-D-GlcNAc}-L-asparaginyl-[protein] + UDP-N-acetyl-alpha-D-glucosamine = N(4)-{beta-D-GlcNAc-(1->2)-alpha-D-Man-(1->3)-[beta-D-GlcNAc-(1->2)-alpha-D-Man-(1->6)]-beta-D-Man-(1->4)-beta-D-GlcNAc-(1->4)-beta-D-GlcNAc}-L-asparaginyl-[protein] + UDP + H(+) [RHEA:12941]
Member: glycoprotein 6-alpha-L-fucosyltransferase (EC 2.4.1.68). Genes: Fut8 (ORISOL_R02347, A0A7K6DJX1)
  N(4)-{beta-D-GlcNAc-(1->2)-alpha-D-Man-(1->3)-[beta-D-GlcNAc-(1->2)-alpha-D-Man-(1->6)]-beta-D-Man-(1->4)-beta-D-GlcNAc-(1->4)-beta-D-GlcNAc}-L-asparaginyl-[protein] + GDP-beta-L-fucose = an N(4)-{beta-D-GlcNAc-(1->2)-alpha-D-Man-(1->3)-[beta-D-GlcNAc-(1->2)-alpha-D-Man-(1->6)]-beta-D-Man-(1->4)-beta-D-GlcNAc-(1->4)-[alpha-L-Fuc-(1->6)]-beta-D-GlcNAc}-L-asparaginyl-[protein] + GDP + H(+) [RHEA:12985]
Member: UDP-N-acetylglucosamine--dolichyl-phosphate N-acetylglucosaminephosphotransferase (EC 2.7.8.15). Genes: Dpagt1 (ORISOL_R01934, A0A7K6DDX6)
  a di-trans,poly-cis-dolichyl phosphate + UDP-N-acetyl-alpha-D-glucosamine = an N-acetyl-alpha-D-glucosaminyl-diphospho-di-trans,poly-cis-dolichol + UMP [RHEA:13289]
Member: dolichyldiphosphatase (EC 3.6.1.43). Genes: Dolpp1 (ORISOL_R03316, A0A7K6DKW7)
  a di-trans,poly-cis-dolichyl diphosphate + H2O = a di-trans,poly-cis-dolichyl phosphate + phosphate + H(+) [RHEA:14385]
Member: N-acetylgalactosaminide beta-1,3-galactosyltransferase (EC 2.4.1.122). Genes: C1galt1 (ORISOL_R02172, A0A7K6DEL4)
  an N-acetyl-alpha-D-galactosaminyl derivative + UDP-alpha-D-galactose = a beta-D-galactosyl-(1->3)-N-acetyl-alpha-D-galactosaminyl derivative + UDP + H(+) [RHEA:15621]
Member: alpha-1,6-mannosyl-glycoprotein 6-beta-N-acetylglucosaminyltransferase (EC 2.4.1.155). Genes: Mgat5b (ORISOL_R14784, A0A7K6D2V6), Mgat5_1 (ORISOL_R08107, A0A7K6DK71)
  N(4)-{beta-D-GlcNAc-(1->2)-[beta-D-GlcNAc-(1->4)]-alpha-D-Man-(1->3)-[beta-D-GlcNAc-(1->2)-alpha-D-Man-(1->6)]-beta-D-Man-(1->4)-beta-D-GlcNAc-(1->4)-beta-D-GlcNAc}-L-asparaginyl-[protein] + UDP-N-acetyl-alpha-D-glucosamine = N(4)-{beta-D-GlcNAc-(1->2)-[beta-D-GlcNAc-(1->4)]-alpha-D-Man-(1->3)-[beta-D-GlcNAc-(1->2)-[beta-D-GlcNAc-(1->6)]-alpha-D-Man-(1->6)]-beta-D-Man-(1->4)-beta-D-GlcNAc-(1->4)-beta-D-GlcNAc}-L-asparaginyl-[protein] + UDP + H(+) [RHEA:16921]
Member: N-acetyllactosamine synthase (EC 2.4.1.90). Genes: B4galt2 (ORISOL_R09016, A0A7K6D6W3), B4galt1 (ORISOL_R01054, A0A7K6DPX8), B4galt4 (ORISOL_R09767, A0A7K6DW82)
  N-acetyl-D-glucosamine + UDP-alpha-D-galactose = beta-D-galactosyl-(1->4)-N-acetyl-D-glucosamine + UDP + H(+) [RHEA:17745]
Member: dolichyl-phosphate beta-D-mannosyltransferase (EC 2.4.1.83). Genes: Dpm1 (ORISOL_R13987, A0A7K6D015)
  a di-trans,poly-cis-dolichyl phosphate + GDP-alpha-D-mannose = a di-trans,poly-cis-dolichyl beta-D-mannosyl phosphate + GDP [RHEA:21184]
Member: dolichyl-diphosphooligosaccharide--protein glycotransferase (EC 2.4.99.18). Genes: Stt3a (ORISOL_R01842, A0A7K6CZW4), Stt3b (ORISOL_R11305, A0A7K6DG46)
  a di-trans,poly-cis-dolichyl diphosphooligosaccharide + L-asparaginyl-[protein] = N(4)-(oligosaccharide-(1->4)-N-acetyl-beta-D-glucosaminyl-(1->4)-N-acetyl-beta-D-glucosaminyl)-L-asparaginyl-[protein] + a di-trans,poly-cis-dolichyl diphosphate + H(+) [RHEA:22980]
Member: galactosylgalactosylxylosylprotein 3-beta-glucuronosyltransferase (EC 2.4.1.135). Genes: B3gat1_0 (ORISOL_R06323, A0A7K6CWL6), B3gat2 (ORISOL_R06966, A0A7K6DP38), B3gat1_1 (ORISOL_R06454, A0A7K6DTP7)
  3-O-(beta-D-galactosyl-(1->3)-beta-D-galactosyl-(1->4)-beta-D-xylosyl)-L-seryl-[protein] + UDP-alpha-D-glucuronate = 3-O-(beta-D-GlcA-(1->3)-beta-D-Gal-(1->3)-beta-D-Gal-(1->4)-beta-D-Xyl)-L-seryl-[protein] + UDP + H(+) [RHEA:24168]
Member: GDP-Man:Man1GlcNAc2-PP-dolichol alpha-1,3-mannosyltransferase (EC 2.4.1.132); GDP-Man:Man2GlcNAc2-PP-dolichol alpha-1,6-mannosyltransferase (EC 2.4.1.257). Genes: Alg2 (ORISOL_R00964, A0A7K6D4D1)
  a beta-D-Man-(1->4)-beta-D-GlcNAc-(1->4)-alpha-D-GlcNAc-diphospho-di-trans,poly-cis-dolichol + GDP-alpha-D-mannose = an alpha-D-Man-(1->3)-beta-D-Man-(1->4)-beta-D-GlcNAc-(1->4)-alpha-D-GlcNAc-diphospho-di-trans,poly-cis-dolichol + GDP + H(+) [RHEA:29515]
  an alpha-D-Man-(1->3)-beta-D-Man-(1->4)-beta-D-GlcNAc-(1->4)-alpha-D-GlcNAc-diphospho-di-trans,poly-cis-dolichol + GDP-alpha-D-mannose = an alpha-D-Man-(1->3)-[alpha-D-Man-(1->6)]-beta-D-Man-(1->4)-beta-D-GlcNAc-(1->4)-alpha-D-GlcNAc-diphospho-di-trans,poly-cis-dolichol + GDP + H(+) [RHEA:29519]
  a beta-D-Man-(1->4)-beta-D-GlcNAc-(1->4)-alpha-D-GlcNAc-diphospho-di-trans,poly-cis-dolichol + GDP-alpha-D-mannose = an alpha-D-Man-(1->6)-beta-D-Man-(1->4)-beta-D-GlcNAc-(1->4)-alpha-D-GlcNAc-diphospho-di-trans,poly-cis-dolichol + GDP + H(+) [RHEA:79023]
  an alpha-D-Man-(1->6)-beta-D-Man-(1->4)-beta-D-GlcNAc-(1->4)-alpha-D-GlcNAc-diphospho-di-trans,poly-cis-dolichol + GDP-alpha-D-mannose = an alpha-D-Man-(1->3)-[alpha-D-Man-(1->6)]-beta-D-Man-(1->4)-beta-D-GlcNAc-(1->4)-alpha-D-GlcNAc-diphospho-di-trans,poly-cis-dolichol + GDP + H(+) [RHEA:79027]
Member: GDP-Man:Man3GlcNAc2-PP-dolichol alpha-1,2-mannosyltransferase (EC 2.4.1.131). Genes: Alg11 (ORISOL_R13043, A0A7K6DLQ1)
  an alpha-D-Man-(1->3)-[alpha-D-Man-(1->6)]-beta-D-Man-(1->4)-beta-D-GlcNAc-(1->4)-alpha-D-GlcNAc-diphospho-di-trans,poly-cis-dolichol + 2 GDP-alpha-D-mannose = an alpha-D-Man-(1->2)-alpha-D-Man-(1->2)-alpha-D-Man-(1->3)-[alpha-D-Man-(1->6)]-beta-D-Man-(1->4)-beta-D-GlcNAc-(1->4)-alpha-D-GlcNAc-diphospho-di-trans,poly-cis-dolichol + 2 GDP + 2 H(+) [RHEA:29523]
Member: dolichyl-P-Man:Man5GlcNAc2-PP-dolichol alpha-1,3-mannosyltransferase (EC 2.4.1.258). Genes: Alg3 (ORISOL_R00090, A0A7K6D5J9)
  an alpha-D-Man-(1->2)-alpha-D-Man-(1->2)-alpha-D-Man-(1->3)-[alpha-D-Man-(1->6)]-beta-D-Man-(1->4)-beta-D-GlcNAc-(1->4)-alpha-D-GlcNAc-diphospho-di-trans,poly-cis-dolichol + a di-trans,poly-cis-dolichyl beta-D-mannosyl phosphate = an alpha-D-Man-(1->2)-alpha-D-Man-(1->2)-alpha-D-Man-(1->3)-[alpha-D-Man-(1->3)-alpha-D-Man-(1->6)]-beta-D-Man-(1->4)-beta-D-GlcNAc-(1->4)-alpha-D-GlcNAc-diphospho-di-trans,poly-cis-dolichol + a di-trans,poly-cis-dolichyl phosphate + H(+) [RHEA:29527]
Member: dolichyl-P-Man:Man7GlcNAc2-PP-dolichol alpha-1,6-mannosyltransferase (EC 2.4.1.260). Genes: Alg12 (ORISOL_R12087, A0A7K6DKK3)
  an alpha-D-Man-(1->2)-alpha-D-Man-(1->2)-alpha-D-Man-(1->3)-[alpha-D-Man-(1->2)-alpha-D-Man-(1->3)-alpha-D-Man-(1->6)]-beta-D-Man-(1->4)-beta-D-GlcNAc-(1->4)-alpha-D-GlcNAc-diphospho-di-trans,poly-cis-dolichol + a di-trans,poly-cis-dolichyl beta-D-mannosyl phosphate = an alpha-D-Man-(1->2)-alpha-D-Man-(1->2)-alpha-D-Man-(1->3)-[alpha-D-Man-(1->2)-alpha-D-Man-(1->3)-[alpha-D-Man-(1->6)]-alpha-D-Man-(1->6)]-beta-D-Man-(1->4)-beta-D-GlcNAc-(1->4)-alpha-D-GlcNAc-diphospho-di-trans,poly-cis-dolichol + a di-trans,poly-cis-dolichyl phosphate + H(+) [RHEA:29535]
Member: dolichyl-P-Glc:Man9GlcNAc2-PP-dolichol alpha-1,3-glucosyltransferase (EC 2.4.1.267). Genes: Alg6 (ORISOL_R11359, A0A7K6DIG8)
  an alpha-D-Man-(1->2)-alpha-D-Man-(1->2)-alpha-D-Man-(1->3)-[alpha-D-Man-(1->2)-alpha-D-Man-(1->3)-[alpha-D-Man-(1->2)-alpha-D-Man-(1->6)]-alpha-D-Man-(1->6)]-beta-D-Man-(1->4)-beta-D-GlcNAc-(1->4)-alpha-D-GlcNAc-diphospho-di-trans,poly-cis-dolichol + a di-trans,poly-cis-dolichyl beta-D-glucosyl phosphate = an alpha-D-Glc-(1->3)-alpha-D-Man-(1->2)-alpha-D-Man-(1->2)-alpha-D-Man-(1->3)-[alpha-D-Man-(1->2)-alpha-D-Man-(1->3)-[alpha-D-Man-(1->2)-alpha-D-Man-(1->6)]-alpha-D-Man-(1->6)]-beta-D-Man-(1->4)-beta-D-GlcNAc-(1->4)-alpha-D-GlcNAc-diphospho-di-trans,poly-cis-dolichol + a di-trans,poly-cis-dolichyl phosphate + H(+) [RHEA:30635]
Member: glucosylceramide beta-1,4-galactosyltransferase (EC 2.4.1.274). Genes: B4galt5 (ORISOL_R13986, A0A7K6D006), B4galt6 (ORISOL_R13173, A0A7K6DVD6)
  a beta-D-glucosyl-(1<->1')-N-acylsphing-4-enine + UDP-alpha-D-galactose = a beta-D-Gal-(1->4)-beta-D-Glc-(1<->1)-Cer(d18:1(4E)) + UDP + H(+) [RHEA:31495]
Member: protein O-mannose beta-1,4-N-acetylglucosaminyltransferase (EC 2.4.1.312). Genes: Pomgnt2 (ORISOL_R01027, A0A7K6DA96)
  3-O-(alpha-D-mannosyl)-L-threonyl-[protein] + UDP-N-acetyl-alpha-D-glucosamine = 3-O-(N-acetyl-beta-D-glucosaminyl-(1->4)-alpha-D-mannosyl)-L-threonyl-[protein] + UDP + H(+) [RHEA:37663]
Member: polypeptide N-acetylgalactosaminyltransferase (EC 2.4.1.41). Genes: Galnt10 (ORISOL_R10455, A0A7K6CRE5), Galnt16 (ORISOL_R12700, A0A7K6D6G3), Galntl6 (ORISOL_R06151, A0A7K6D9S1), Galnt7 (ORISOL_R06161, A0A7K6DC96), Galnt2 (ORISOL_R01079, A0A7K6DDR1), Galnt11 (ORISOL_R09138, A0A7K6DFD0), Galnt14 (ORISOL_R00375, A0A7K6DFM1), Galnt6 (ORISOL_R10192, A0A7K6DFR9), Galnt3 (ORISOL_R01577, A0A7K6DG65)
  L-threonyl-[protein] + UDP-N-acetyl-alpha-D-galactosamine = a 3-O-[N-acetyl-alpha-D-galactosaminyl]-L-threonyl-[protein] + UDP + H(+) [RHEA:52424]
  L-seryl-[protein] + UDP-N-acetyl-alpha-D-galactosamine = a 3-O-[N-acetyl-alpha-D-galactosaminyl]-L-seryl-[protein] + UDP + H(+) [RHEA:23956]
Member: ditrans,polycis-polyprenyl diphosphate synthase [(2E,6E)-farnesyl diphosphate specific] (EC 2.5.1.87). Genes: Nus1 (ORISOL_R13364, A0A7K6DEX2)
  n isopentenyl diphosphate + (2E,6E)-farnesyl diphosphate = a di-trans,poly-cis-polyprenyl diphosphate + n diphosphate [RHEA:53008]
Member: dolichyl-phosphate-mannose--protein mannosyltransferase (EC 2.4.1.109). Genes: Pomt1 (ORISOL_R09158, A0A7K6D7E2)
  a di-trans,poly-cis-dolichyl beta-D-mannosyl phosphate + L-threonyl-[protein] = 3-O-(alpha-D-mannosyl)-L-threonyl-[protein] + a di-trans,poly-cis-dolichyl phosphate + H(+) [RHEA:53396]
  a di-trans,poly-cis-dolichyl beta-D-mannosyl phosphate + L-seryl-[protein] = 3-O-(alpha-D-mannosyl)-L-seryl-[protein] + a di-trans,poly-cis-dolichyl phosphate + H(+) [RHEA:17377]
Member. Genes: Pomgnt1 (ORISOL_R13851, A0A7K6CZT0)
  3-O-(alpha-D-mannosyl)-L-threonyl-[protein] + UDP-N-acetyl-alpha-D-glucosamine = 3-O-(N-acetyl-beta-D-glucosaminyl-(1->2)-alpha-D-mannosyl)-L-threonyl-[protein] + UDP + H(+) [RHEA:54128]
Member. Genes: Fut7 (ORISOL_R09937, A0A7K6CX15)
  an N-acetyl-alpha-neuraminyl-(2->3)-beta-D-galactosyl-(1->4)-N-acetyl-beta-D-glucosaminyl derivative + GDP-beta-L-fucose = an alpha-Neu5Ac-(2->3)-beta-D-Gal-(1->4)-[alpha-L-Fuc-(1->3)]-beta-D-GlcNAc derivative + GDP + H(+) [RHEA:56076]
Member: 4-galactosyl-N-acetylglucosaminide 3-alpha-L-fucosyltransferase (EC 2.4.1.152). Genes: Fut9 (ORISOL_R15245, A0A7K6DE20)
  an N-acetyl-alpha-neuraminyl-(2->3)-beta-D-galactosyl-(1->4)-N-acetyl-beta-D-glucosaminyl derivative + GDP-beta-L-fucose = an alpha-Neu5Ac-(2->3)-beta-D-Gal-(1->4)-[alpha-L-Fuc-(1->3)]-beta-D-GlcNAc derivative + GDP + H(+) [RHEA:56076]
  a beta-D-galactosyl-(1->4)-N-acetyl-beta-D-glucosaminyl derivative + GDP-beta-L-fucose = a beta-D-galactosyl-(1->4)-[alpha-L-fucosyl-(1->3)]-N-acetyl-beta-D-glucosaminyl derivative + GDP + H(+) [RHEA:14257]
  a neolactoside nLc4Cer + GDP-beta-L-fucose = a neolactoside III(3)-alpha-Fuc-nLc4Cer + GDP + H(+) [RHEA:48376]
  an alpha-Neu5Ac-(2->3)-beta-D-Gal-(1->4)-beta-D-GlcNAc-(1->3)-beta-D-Gal-(1->4)-beta-D-GlcNAc derivative + GDP-beta-L-fucose = an alpha-Neu5Ac-(2->3)-beta-D-Gal-(1->4)-beta-D-GlcNAc-(1->3)-beta-D-Gal-(1->4)-[alpha-L-Fuc-(1->3)]-beta-D-GlcNAc derivative + GDP + H(+) [RHEA:68044]
  beta-D-Gal-(1->4)-beta-D-GlcNAc-(1->3)-beta-D-Gal-(1->4)-D-Glc + GDP-beta-L-fucose = beta-D-Gal-(1->4)-[alpha-L-Fuc-(1->3)]-beta-D-GlcNAc-(1->3)-beta-D-Gal-(1->4)-D-Glc + GDP + H(+) [RHEA:77187]
  alpha-D-galactosyl-(1->3)-beta-D-galactosyl-(1->4)-N-acetyl-beta-D-glucosaminyl-(1->3)-beta-D-galactosyl-(1->4)-beta-D-glucosyl-(1<->1')-ceramide + GDP-beta-L-fucose = a neolactoside IV(3)-alpha-Gal,III(3)-alpha-Fuc-nLc4Cer + GDP + H(+) [RHEA:48380]
  an alpha-L-Fuc-(1->2)-beta-D-Gal-(1->4)-beta-D-GlcNAc derivative + GDP-beta-L-fucose = an alpha-L-Fuc-(1->2)-beta-D-Gal-(1->4)-[alpha-L-Fuc-(1->3)]-beta-D-GlcNAc derivative + GDP + H(+) [RHEA:77191]
  alpha-N-glycoloylneuraminosyl-(2->3)-beta-D-galactosyl-(1->4)-N-acetyl-beta-D-glucosaminyl-(1->3)-beta-D-galactosyl-(1->4)-N-acetyl-beta-D-glucosaminyl-(1->3)-beta-D-galactosyl-(1->4)-beta-D-glucosyl-(1<->1')-ceramide + GDP-beta-L-fucose = alpha-N-glycoloylneuraminosyl-(2->3)-beta-D-galactosyl-(1->4)-N-acetyl-beta-D-glucosaminyl-(1->3)-beta-D-galactosyl-(1->4)-[alpha-L-fucosyl-(1->3)]-N-acetyl-beta-D-glucosaminyl-(1->3)-beta-D-galactosyl-(1->4)-beta-D-glucosyl-(1<->1')-ceramide + GDP + H(+) [RHEA:48388]
Member: 4-galactosyl-N-acetylglucosaminide 3-alpha-L-fucosyltransferase (EC 2.4.1.152). Genes: Fut4 (ORISOL_R16290, A0A7K6CV77)
  an N-acetyl-alpha-neuraminyl-(2->3)-beta-D-galactosyl-(1->4)-N-acetyl-beta-D-glucosaminyl derivative + GDP-beta-L-fucose = an alpha-Neu5Ac-(2->3)-beta-D-Gal-(1->4)-[alpha-L-Fuc-(1->3)]-beta-D-GlcNAc derivative + GDP + H(+) [RHEA:56076]
  a beta-D-galactosyl-(1->4)-N-acetyl-beta-D-glucosaminyl derivative + GDP-beta-L-fucose = a beta-D-galactosyl-(1->4)-[alpha-L-fucosyl-(1->3)]-N-acetyl-beta-D-glucosaminyl derivative + GDP + H(+) [RHEA:14257]
  an alpha-Neu5Ac-(2->3)-beta-D-Gal-(1->4)-beta-D-GlcNAc-(1->3)-beta-D-Gal-(1->4)-beta-D-GlcNAc derivative + GDP-beta-L-fucose = an alpha-Neu5Ac-(2->3)-beta-D-Gal-(1->4)-beta-D-GlcNAc-(1->3)-beta-D-Gal-(1->4)-[alpha-L-Fuc-(1->3)]-beta-D-GlcNAc derivative + GDP + H(+) [RHEA:68044]
  an alpha-Neu5Ac-(2->3)-beta-D-Gal-(1->4)-beta-D-GlcNAc6S derivative + GDP-beta-L-fucose = an alpha-Neu5Ac-(2->3)-beta-D-Gal-(1->4)-[alpha-L-Fuc-(1->3)]-beta-D-GlcNAc6S derivative + GDP + H(+) [RHEA:62004]
Member. Genes: Uggt1 (ORISOL_R14076, A0A7K6CQB4)
  N(4)-(alpha-D-Man-(1->2)-alpha-D-Man-(1->2)-alpha-D-Man-(1->3)-[alpha-D-Man-(1->2)-alpha-D-Man-(1->3)-[alpha-D-Man-(1->2)-alpha-D-Man-(1->6)]-alpha-D-Man-(1->6)]-beta-D-Man-(1->4)-beta-D-GlcNAc-(1->4)-beta-D-GlcNAc)-L-asparaginyl-[protein] (N-glucan mannose isomer 9A1,2,3B1,2,3) + UDP-alpha-D-glucose = N(4)-(alpha-D-Glc-(1->3)-alpha-D-Man-(1->2)-alpha-D-Man-(1->2)-alpha-D-Man-(1->3)-[alpha-D-Man-(1->2)-alpha-D-Man-(1->3)-[alpha-D-Man-(1->2)-alpha-D-Man-(1->6)]-alpha-D-Man-(1->6)]-beta-D-Man-(1->4)-beta-D-GlcNAc-(1->4)-beta-D-GlcNAc)-L-asparaginyl-[protein] + UDP + H(+) [RHEA:61304]
Member: peptide-O-fucosyltransferase (EC 2.4.1.221). Genes: Pofut1 (ORISOL_R01617, A0A7K6CVY6), Fut10 (ORISOL_R15021, A0A7K6DR86)
  L-seryl-[protein] + GDP-beta-L-fucose = 3-O-(alpha-L-fucosyl)-L-seryl-[protein] + GDP + H(+) [RHEA:63644]
  L-threonyl-[protein] + GDP-beta-L-fucose = 3-O-(alpha-L-fucosyl)-L-threonyl-[protein] + GDP + H(+) [RHEA:70491]
Member: peptide-O-fucosyltransferase (EC 2.4.1.221). Genes: Fut11 (ORISOL_R13749, A0A7K6D9U9)
  L-threonyl-[protein] + GDP-beta-L-fucose = 3-O-(alpha-L-fucosyl)-L-threonyl-[protein] + GDP + H(+) [RHEA:70491]
  L-seryl-[protein] + GDP-beta-L-fucose = 3-O-(alpha-L-fucosyl)-L-seryl-[protein] + GDP + H(+) [RHEA:63644]
Member: polyprenal reductase (EC 1.3.1.94); 3-oxo-5alpha-steroid 4-dehydrogenase (NADP(+)) (EC 1.3.1.22). Genes: Srd5a3 (ORISOL_R02134, A0A7K6DEZ5)
  a di-trans,poly-cis-dolichal + NADP(+) = a di-trans,poly-cis-polyprenal + NADPH + H(+) [RHEA:80727]
  a 3-oxo-5alpha-steroid + NADP(+) = a 3-oxo-Delta(4)-steroid + NADPH + H(+) [RHEA:54384]
  androst-4-ene-3,17-dione + NADPH + H(+) = 5alpha-androstan-3,17-dione + NADP(+) [RHEA:50816]
  17beta-hydroxy-5alpha-androstan-3-one + NADP(+) = testosterone + NADPH + H(+) [RHEA:50820]
Other members. Genes: Tusc3 (ORISOL_R04126, A0A7K6CN25), Galnt13 (ORISOL_R11402, A0A7K6CNK9), Ostc (ORISOL_R01972, A0A7K6CQM6), Alg8 (ORISOL_R13001, A0A7K6CS13), Ext1c (ORISOL_R07851, A0A7K6CSA6), Ddost (ORISOL_R12863, A0A7K6CUZ1), Ext1 (ORISOL_R10878, A0A7K6CXL8), Dad1 (ORISOL_R01541, A0A7K6CZD6), Pomt2 (ORISOL_R07959, A0A7K6D3L0), Galnt1 (ORISOL_R05380, A0A7K6D4B0), Alg9 (ORISOL_R06592, A0A7K6D4D9), Rpn2 (ORISOL_R07394, A0A7K6D5H9), Tmtc4 (ORISOL_R05609, A0A7K6D845), Ogt (ORISOL_R07604, A0A7K6DAQ3), Galnt17 (ORISOL_R05619, A0A7K6DAR9), Tmtc2 (ORISOL_R14489, A0A7K6DCT4), Dpm2 (ORISOL_R03326, A0A7K6DJ34), Galnt4 (ORISOL_R15200, A0A7K6DK03), Dpm3 (ORISOL_R15197, A0A7K6DL86), Tmtc3 (ORISOL_R02802, A0A7K6DLU7), Magt1 (ORISOL_R04556, A0A7K6DMA8), Rpn1 (ORISOL_R10499, A0A7K6DMU8), Galnt15 (ORISOL_R14254, A0A7K6DSW8), Galnt9 (ORISOL_R13714, A0A7K6DTA8), B4galt3_1 (ORISOL_R06453, A0A7K6DVA9)
